A KEGG organism pathway
Organism: Janthinobacterium sp. HH102 (Prokaryotes > Bacteria > Betaproteobacteria > Janthinobacterium)
The steps and any description are KEGG's general ones. This genome's genes are matched to them by orthology.

## Interactions and regulation (reference wiring, genes placed by orthology)
cheA/JAB4_022250 [cheA] activates rssB_3 group (rssB_3, cheY_1, cheY_2, JAB4_055410 [cheY]), cheB_4/cheB_9/cheB_8 and cheV by phosphorylation.
cheB_4/cheB_9/cheB_8 activates and inhibits tsr_1 group (tsr_1, tsr_2, trg_2, tap, tar_2, tar_3, tar_1, trg_1, JAB4_000190 [mcp], JAB4_000280 [mcp], JAB4_002800 [mcp], JAB4_003130 [mcp], JAB4_006440 [mcp], JAB4_014040 [mcp], JAB4_020690 [mcp], JAB4_022270 [mcp], JAB4_024030 [mcp], JAB4_025570 [mcp], JAB4_025830 [mcp], JAB4_026680 [mcp], JAB4_027700 [mcp], JAB4_030760 [mcp], JAB4_032890 [mcp], JAB4_034770 [mcp], JAB4_036440 [mcp], JAB4_037220 [mcp], JAB4_037340 [mcp], JAB4_038410 [mcp], JAB4_040310 [mcp], JAB4_040830 [mcp], JAB4_042240 [mcp], JAB4_042630 [mcp], JAB4_043860 [mcp], JAB4_048380 [mcp], JAB4_050010 [mcp], JAB4_052720 [mcp]) and aer_1 group (aer_1, aer_2, aer_3, aer_4) by demethylation.
aer_1 group activates the complex of cheW_1 group (cheW_1, cheW_2, cheW_3, cheW_4, JAB4_032920 [cheW]) + cheA/JAB4_022250 [cheA].
tsr_1 group activates the complex of cheW_1 group + cheA/JAB4_022250 [cheA].
rssB_3 group acts indirectly on the complex of fliN/JAB4_027170 [fliN] + fliM/JAB4_027160 [fliM] + fliG_1/fliG_2.
rssB_3 group dissociates from JAB4_045880 [cheC].
JAB4_045880 [cheC] binds cheD_1/cheD_2.
cheD_1/cheD_2 activates tsr_1 group and aer_1 group.
The complex of fliN/JAB4_027170 [fliN] + fliM/JAB4_027160 [fliM] + fliG_1/fliG_2 acts indirectly on the complex of motA_1 group (motA_1, lafT, motA_2, pomA) + motB_1/lafU/motB_2.
cheR_1 group (cheR_1, cheR1, cheR_2, cheB_8, JAB4_032450 [cheR]) activates and inhibits tsr_1 group and aer_1 group by methylation.
JAB4_044690 [cheZ] inhibits rssB_3 group by dephosphorylation.
fliN/JAB4_027170 [fliN] inhibits rssB_3 group by dephosphorylation.
Maltose activates malE.
D-Ribose activates purR_1 group (purR_1, alsB, rbsB, JAB4_004880 [rbsB]).
Serine activates tar_1/trg_1.
tar_1/trg_1 activates the complex of cheW_1 group + cheA/JAB4_022250 [cheA].

## Genes
JAB4_000190: Methyl-accepting chemotaxis protein (MCP) signaling domain protein [K03406]
JAB4_000280: Methyl-accepting chemotaxis protein (MCP) signaling domain protein [K03406]
JAB4_002800: Methyl-accepting chemotaxis protein (MCP) signaling domain protein [K03406]
JAB4_003130: Methyl-accepting chemotaxis protein (MCP) signaling domain protein [K03406]
JAB4_006440: Methyl-accepting chemotaxis protein (MCP) signaling domain protein [K03406]
JAB4_014040: Methyl-accepting chemotaxis protein (MCP) signaling domain protein [K03406]
JAB4_020690: Methyl-accepting chemotaxis protein (MCP) signaling domain protein [K03406]
JAB4_022270: Methyl-accepting chemotaxis protein (MCP) signaling domain protein [K03406]
JAB4_024030: Methyl-accepting chemotaxis protein (MCP) signaling domain protein [K03406]
JAB4_025570: Methyl-accepting chemotaxis protein (MCP) signaling domain protein [K03406]
JAB4_025830: Methyl-accepting chemotaxis protein (MCP) signaling domain protein [K03406]
JAB4_026680: Methyl-accepting chemotaxis protein (MCP) signaling domain protein [K03406]
tsr_1 (JAB4_027690): Methyl-accepting chemotaxis protein I [K03406]
JAB4_027700: Methyl-accepting chemotaxis protein (MCP) signaling domain protein [K03406]
tsr_2 (JAB4_029380): Methyl-accepting chemotaxis protein I [K03406]
JAB4_030760: Methyl-accepting chemotaxis protein (MCP) signaling domain protein [K03406]
JAB4_032890: PAS fold protein [K03406]
JAB4_034770: Methyl-accepting chemotaxis protein (MCP) signaling domain protein [K03406]
trg_2 (JAB4_036430): Methyl-accepting chemotaxis protein III [K03406]
JAB4_036440: Methyl-accepting chemotaxis protein (MCP) signaling domain protein [K03406]
JAB4_037220: Cache 3/Cache 2 fusion domain protein [K03406]
JAB4_037340: Methyl-accepting chemotaxis protein (MCP) signaling domain protein [K03406]
JAB4_038410: Methyl-accepting chemotaxis protein (MCP) signaling domain protein [K03406]
tap (JAB4_039390): Methyl-accepting chemotaxis protein IV [K03406]
JAB4_040310: Methyl-accepting chemotaxis protein (MCP) signaling domain protein [K03406]
JAB4_040830: Methyl-accepting chemotaxis protein (MCP) signaling domain protein [K03406]
JAB4_042240: Methyl-accepting chemotaxis protein (MCP) signaling domain protein [K03406]
JAB4_042630: Methyl-accepting chemotaxis protein (MCP) signaling domain protein [K03406]
JAB4_043860: Methyl-accepting chemotaxis protein (MCP) signaling domain protein [K03406]
tar_2 (JAB4_046210): Methyl-accepting chemotaxis protein II [K03406]
JAB4_048380: Methyl-accepting chemotaxis protein (MCP) signaling domain protein [K03406]
JAB4_050010: Methyl-accepting chemotaxis protein (MCP) signaling domain protein [K03406]
JAB4_052720: Methyl-accepting chemotaxis protein (MCP) signaling domain protein [K03406]
tar_3 (JAB4_052950): Methyl-accepting chemotaxis protein II [K03406]
tar_1 (JAB4_000100): Methyl-accepting chemotaxis protein II [K05874]
trg_1 (JAB4_031540): Methyl-accepting chemotaxis protein III [K05874]
aer_1 (JAB4_002320): Aerotaxis receptor [K03776]
aer_2 (JAB4_008830): Aerotaxis receptor [K03776]
aer_3 (JAB4_021930): Aerotaxis receptor [K03776]
aer_4 (JAB4_028970): Aerotaxis receptor [K03776]
malE (JAB4_024510): Maltose-binding periplasmic protein [K10108]
purR_1 (JAB4_000740): HTH-type transcriptional repressor PurR [K10439]
JAB4_004880: Periplasmic binding protein domain protein [K10439]
alsB (JAB4_016020): D-allose-binding periplasmic protein [K10439]
rbsB (JAB4_032750): Ribose import binding protein RbsB [K10439]
JAB4_022250: CheW-like domain protein [K03407; EC 2.7.13.3]
cheA (JAB4_044680): Chemotaxis protein CheA [K03407; EC 2.7.13.3]
cheW_1 (JAB4_022260): Chemotaxis protein CheW [K03408]
cheW_2 (JAB4_027680): Chemotaxis protein CheW [K03408]
cheW_3 (JAB4_028950): Chemotaxis protein CheW [K03408]
JAB4_032920: CheW-like domain protein [K03408]
cheW_4 (JAB4_041360): Chemotaxis protein CheW [K03408]
rssB_3 (JAB4_017490): Regulator of RpoS [K03413]
cheY_1 (JAB4_022240): Chemotaxis protein CheY [K03413]
cheY_2 (JAB4_022310): Chemotaxis protein CheY [K03413]
JAB4_055410: Response regulator receiver domain protein [K03413]
JAB4_045880: hypothetical protein [K03410]
JAB4_044690: Chemotaxis phosphatase, CheZ [K03414]
cheB_4 (JAB4_022300): Chemotaxis response regulator protein-glutamate methylesterase [K03412; EC 3.1.1.61, 3.5.1.44]
cheB_9 (JAB4_044930): Chemotaxis response regulator protein-glutamate methylesterase [K03412; EC 3.1.1.61, 3.5.1.44]
cheB_8 (JAB4_041600): Chemotaxis response regulator protein-glutamate methylesterase [K13924; EC 2.1.1.80, 3.1.1.61]
cheV (JAB4_046150): Chemotaxis protein CheV [K03415]
cheD_1 (JAB4_022290): Chemoreceptor glutamine deamidase CheD [K03411; EC 3.5.1.44]
cheD_2 (JAB4_032910): Chemoreceptor glutamine deamidase CheD [K03411; EC 3.5.1.44]
cheR_1 (JAB4_022280): Chemotaxis protein methyltransferase [K00575; EC 2.1.1.80]
JAB4_032450: CheR methyltransferase, SAM binding domain [K00575; EC 2.1.1.80]
cheR1 (JAB4_032900): Chemotaxis protein methyltransferase 1 [K00575; EC 2.1.1.80]
cheR_2 (JAB4_044940): Chemotaxis protein methyltransferase [K00575; EC 2.1.1.80]
fliG_1 (JAB4_027130): Flagellar motor switch protein FliG [K02410]
fliG_2 (JAB4_046480): Flagellar motor switch protein FliG [K02410]
JAB4_027160: hypothetical protein [K02416]
fliM (JAB4_046540): Flagellar motor switch protein FliM [K02416]
JAB4_027170: hypothetical protein [K02417]
fliN (JAB4_046550): Flagellar motor switch protein FliN [K02417]
motA_1 (JAB4_022210): Motility protein [K02556]
lafT (JAB4_027030): Chemotaxis protein LafT [K02556]
motA_2 (JAB4_041050): Motility protein [K02556]
pomA (JAB4_046820): Chemotaxis protein PomA [K02556]
motB_1 (JAB4_022220): Motility protein [K02557]
lafU (JAB4_027020): Chemotaxis protein LafU [K02557]
motB_2 (JAB4_046810): Motility protein [K02557]

The pathway described above: Bacterial chemotaxis - Janthinobacterium sp. HH102
KEGG pathway jah02030
Class: Cellular Processes > Cell motility
